Acarbose and validamycin biosynthesis - Hymenobacter monticola
KEGG pathway hmt00525
Organism: Hymenobacter monticola (Prokaryotes > Bacteria > Bacteroidota > Hymenobacter)
Projected from a reference pathway through KEGG orthologs, so not all of it need apply to this organism.
Class: Metabolism > Biosynthesis of other secondary metabolites

[Reactions]
- D-Glucose 1-phosphate => dTDP-glucose. dTTP + D-Glucose 1-phosphate <=> Diphosphate + dTDP-glucose (R02328, EC 2.7.7.24). Catalysed by glucose-1-phosphate thymidylyltransferase: MTP16_04520, MTP16_05315, rfbA (MTP16_05630).
- dTDP-glucose => dTDP-4-oxo-6-deoxy-D-glucose. dTDP-glucose <=> dTDP-4-oxo-6-deoxy-D-glucose + H2O (R06513, EC 4.2.1.46). Catalysed by dTDP-glucose 4,6-dehydratase: rfbB (MTP16_05640), MTP16_11895.
